RNA biosynthesis > RNA polymerase II-dependent transcription > transcription initiation > TFIIh basal transcription factor complex > CAK kinase module
Durio zibethinus, MapMan bin assignment (PLAZA 5.0)

Identifier: 15.3.3.5.2
Parent bin: RNA biosynthesis > RNA polymerase II-dependent transcription > transcription initiation > TFIIh basal transcription factor complex
Child terms with annotated genes: RNA biosynthesis > RNA polymerase II-dependent transcription > transcription initiation > TFIIh basal transcription factor complex > CAK kinase module > cyclin component (1); RNA biosynthesis > RNA polymerase II-dependent transcription > transcription initiation > TFIIh basal transcription factor complex > CAK kinase module > cyclin-dependent kinase component (2); RNA biosynthesis > RNA polymerase II-dependent transcription > transcription initiation > TFIIh basal transcription factor complex > CAK kinase module > scaffolding component TFB3 (1)

RNA biosynthesis > RNA polymerase II-dependent transcription > transcription initiation > TFIIh basal transcription factor complex > CAK kinase module > cyclin component (1):
Duzib177G0724

RNA biosynthesis > RNA polymerase II-dependent transcription > transcription initiation > TFIIh basal transcription factor complex > CAK kinase module > cyclin-dependent kinase component (2):
- Duzib068G1312
- Duzib205G0745

RNA biosynthesis > RNA polymerase II-dependent transcription > transcription initiation > TFIIh basal transcription factor complex > CAK kinase module > scaffolding component TFB3 (1):
Duzib147G0575
